Organism: Oryza sativa Indica Group
Source: PlantRegMap
Method: promoter scan with the factor's binding motif, no further support

Genes with the motif in their promoter (238):
BGIOSGA000450, BGIOSGA000630, BGIOSGA000801, BGIOSGA000852, BGIOSGA000970, BGIOSGA001076, BGIOSGA001291, BGIOSGA001317, BGIOSGA001327, BGIOSGA001331, BGIOSGA001583, BGIOSGA001610, BGIOSGA001657, BGIOSGA001680, BGIOSGA001839, BGIOSGA001865, BGIOSGA002151, BGIOSGA002191, BGIOSGA002334, BGIOSGA002336, BGIOSGA003076, BGIOSGA003141, BGIOSGA003428, BGIOSGA003525, BGIOSGA003758,
BGIOSGA004038, BGIOSGA004227, BGIOSGA004338, BGIOSGA004453, BGIOSGA004501, BGIOSGA004861, BGIOSGA005127, BGIOSGA005586, BGIOSGA006021, BGIOSGA006038, BGIOSGA006114, BGIOSGA006124, BGIOSGA006211, BGIOSGA006283, BGIOSGA006301, BGIOSGA006367, BGIOSGA006459, BGIOSGA006654, BGIOSGA006831, BGIOSGA006844, BGIOSGA006933, BGIOSGA007679, BGIOSGA007682, BGIOSGA008009, BGIOSGA008204,
BGIOSGA008559, BGIOSGA008583, BGIOSGA008628, BGIOSGA008691, BGIOSGA008743, BGIOSGA008832, BGIOSGA008841, BGIOSGA009130, BGIOSGA009222, BGIOSGA009362, BGIOSGA009642, BGIOSGA009967, BGIOSGA010044, BGIOSGA010179, BGIOSGA010432, BGIOSGA010482, BGIOSGA010980, BGIOSGA011293, BGIOSGA011495, BGIOSGA011638, BGIOSGA011667, BGIOSGA011668, BGIOSGA011721, BGIOSGA011761, BGIOSGA011900,
BGIOSGA012227, BGIOSGA012260, BGIOSGA012380, BGIOSGA012620, BGIOSGA013200, BGIOSGA013251, BGIOSGA013385, BGIOSGA013459, BGIOSGA014341, BGIOSGA014384, BGIOSGA014641, BGIOSGA014699, BGIOSGA015155, BGIOSGA015337, BGIOSGA015408, BGIOSGA015571, BGIOSGA015713, BGIOSGA016144, BGIOSGA016177, BGIOSGA016511, BGIOSGA016740, BGIOSGA016760, BGIOSGA016834, BGIOSGA016893, BGIOSGA016978,
BGIOSGA017144, BGIOSGA017316, BGIOSGA017540, BGIOSGA017544, BGIOSGA018048, BGIOSGA018104, BGIOSGA018343, BGIOSGA018667, BGIOSGA018751, BGIOSGA018873, BGIOSGA019478, BGIOSGA019799, BGIOSGA019817, BGIOSGA020299, BGIOSGA020305, BGIOSGA020382, BGIOSGA020496, BGIOSGA020660, BGIOSGA020679, BGIOSGA020681, BGIOSGA021111, BGIOSGA021289, BGIOSGA021367, BGIOSGA021398, BGIOSGA021518,
BGIOSGA021838, BGIOSGA021875, BGIOSGA021914, BGIOSGA023562, BGIOSGA023630, BGIOSGA023631, BGIOSGA024207, BGIOSGA024291, BGIOSGA024292, BGIOSGA024522, BGIOSGA024720, BGIOSGA025250, BGIOSGA025274, BGIOSGA025489, BGIOSGA025543, BGIOSGA026059, BGIOSGA026089, BGIOSGA026263, BGIOSGA026323, BGIOSGA026792, BGIOSGA026802, BGIOSGA026861, BGIOSGA026936, BGIOSGA027142, BGIOSGA027306,
BGIOSGA027308, BGIOSGA027430, BGIOSGA027478, BGIOSGA027529, BGIOSGA027578, BGIOSGA027817, BGIOSGA027885, BGIOSGA028570, BGIOSGA029040, BGIOSGA029173, BGIOSGA029232, BGIOSGA029837, BGIOSGA029921, BGIOSGA030040, BGIOSGA030484, BGIOSGA030602, BGIOSGA030636, BGIOSGA030637, BGIOSGA030665, BGIOSGA030707, BGIOSGA030708, BGIOSGA030780, BGIOSGA030955, BGIOSGA030958, BGIOSGA031104,
BGIOSGA031170, BGIOSGA031420, BGIOSGA032340, BGIOSGA033529, BGIOSGA033630, BGIOSGA033668, BGIOSGA033953, BGIOSGA034376, BGIOSGA034377, BGIOSGA034669, BGIOSGA034931, BGIOSGA034932, BGIOSGA035196, BGIOSGA035265, BGIOSGA035302, BGIOSGA035384, BGIOSGA035386, BGIOSGA035505, BGIOSGA035628, BGIOSGA035705, BGIOSGA035852, BGIOSGA035879, BGIOSGA036071, BGIOSGA036210, BGIOSGA036287,
BGIOSGA036300, BGIOSGA036353, BGIOSGA036855, BGIOSGA036893, BGIOSGA037041, BGIOSGA037079, BGIOSGA037090, BGIOSGA037567, BGIOSGA037969, BGIOSGA037977, BGIOSGA037992, BGIOSGA038176, BGIOSGA038301, BGIOSGA038557, BGIOSGA038634, BGIOSGA038684, BGIOSGA038720, BGIOSGA038773, BGIOSGA038784, BGIOSGA038819, BGIOSGA039023, BGIOSGA039134, BGIOSGA039146, BGIOSGA039226, BGIOSGA039284,
BGIOSGA039287, BGIOSGA039288, BGIOSGA039289, BGIOSGA039338, BGIOSGA039510, BGIOSGA039731, BGIOSGA039746, BGIOSGA039902, BGIOSGA040024, BGIOSGA040281, BGIOSGA040337, BGIOSGA040428, BGIOSGA040601

Regulon: BGIOSGA013729 targets
